Protoporphyrin-IX biosynthesis in Aneurinibacillus aneurinilyticus ATCC 12856

Class: Porphyrin-containing compound metabolism. Proteins placed by automatic annotation (unreviewed entries).

Sub-pathway: 5-aminolevulinate from L-glutamyl-tRNA(Glu)
Step 1 of 2: glutamyl-tRNA reductase (EC 1.2.1.70). Genes: hemA (HMPREF0083_00363, U1YHH9)
  (S)-4-amino-5-oxopentanoate + tRNA(Glu) + NADP(+) = L-glutamyl-tRNA(Glu) + NADPH + H(+) [RHEA:12344]
Step 2 of 2: glutamate-1-semialdehyde 2,1-aminomutase (EC 5.4.3.8). Genes: hemL (HMPREF0083_05239, U1WVA9), hemL (HMPREF0083_00368, U1YHI4)
  (S)-4-amino-5-oxopentanoate = 5-aminolevulinate [RHEA:14265]

Sub-pathway: coproporphyrinogen-III from 5-aminolevulinate
Step 1 of 4: porphobilinogen synthase (EC 4.2.1.24). Genes: HMPREF0083_00367 (U1YL81)
  2 5-aminolevulinate = porphobilinogen + 2 H2O + H(+) [RHEA:24064]
Step 3 of 4: uroporphyrinogen-III synthase (EC 4.2.1.75). Genes: HMPREF0083_00366 (U1X9B8)
  hydroxymethylbilane = uroporphyrinogen III + H2O [RHEA:18965]
Step 4 of 4: uroporphyrinogen decarboxylase (EC 4.1.1.37). Genes: hemE (HMPREF0083_05398, U1Y1R9)
  uroporphyrinogen III + 4 H(+) = coproporphyrinogen III + 4 CO2 [RHEA:19865]
